MapMan bin: Protein biosynthesis > ribosome biogenesis > small ribosomal subunit (SSU) > SSU processome > pre-40S ribosomal subunit nuclear assembly > UtpA module > assembly factor (UTP10)
Species: Setaria viridis
Database: MapMan bin assignment (PLAZA 5.0)
Identifier: 17.1.3.2.1.2.2
Parent bin: Protein biosynthesis > ribosome biogenesis > small ribosomal subunit (SSU) > SSU processome > pre-40S ribosomal subunit nuclear assembly > UtpA module

Genes assigned to this bin (1):
- LOC117865099 (uncharacterized protein At3g06530)
